Organism: Neobacillus thermocopriae. Proteins placed by automatic annotation (unreviewed entries).

Member: thymidylate synthase (EC 2.1.1.45). Genes: thyA (G4Z05_08695, A0A6B3TPQ7)
  dUMP + (6R)-5,10-methylene-5,6,7,8-tetrahydrofolate = 7,8-dihydrofolate + dTMP [RHEA:12104]

Pathway: dTTP biosynthesis (pyrimidine metabolism) in Neobacillus thermocopriae.
